3-hydroxypropanoate cycle in Pelvetia canaliculata
Subsystem of phaeogem Pelvetia canaliculata, a genome-scale metabolic model of Pelvetia canaliculata. It holds 6 reactions and 46 genes.

1. (3S)-3-Carboxy-3-hydroxypropanoyl-CoA glyoxylate-lyase
   (S)-malyl-CoA <-> glyoxylate + acetyl-CoA  (cytosol)
   Genes: P_canaliculata_contig145015_5742_1

2. RXN0-5055
   acetyl-CoA + a [carboxyl-carrier protein dimer]-N6-carboxybiotinyl-L-lysine -> malonyl-CoA + a [biotin carboxyl-carrier-protein dimer]-N6-biotinyl-L-lysine  (cytosol)
   Genes: (P_canaliculata_contig11909_2455_1) or (P_canaliculata_contig29280_13284_1) or (P_canaliculata_contig22668_11057_1) or (P_canaliculata_contig4253_16312_1) or (P_canaliculata_contig3382_14461_1) or (P_canaliculata_contig49251_17566_1) or (P_canaliculata_contig112527_1614_1) or (P_canaliculata_contig45048_16842_1) or (P_canaliculata_contig146229_5861_1 and P_canaliculata_contig11909_2455_1) or (P_canaliculata_contig112527_1614_1 and P_canaliculata_contig4448_16704_1) or (P_canaliculata_contig95_23518_1) or (P_canaliculata_contig384_15462_1) or (P_canaliculata_contig1_21_1) or (P_canaliculata_contig18548_9347_1 and P_canaliculata_contig4253_16312_1) or (P_canaliculata_contig22668_11057_1 and P_canaliculata_contig95_23518_1)

3. biotin carboxylase
   hydrogencarbonate + a [biotin carboxyl-carrier-protein dimer]-N6-biotinyl-L-lysine + ATP -> phosphate + a [carboxyl-carrier protein dimer]-N6-carboxybiotinyl-L-lysine + ADP + H+  (cytosol)
   Genes: (P_canaliculata_contig3382_14461_1) or (P_canaliculata_contig1_21_1) or (P_canaliculata_contig134341_4410_1) or (P_canaliculata_contig4253_16312_1) or (P_canaliculata_contig29280_13284_1) or (P_canaliculata_contig10665_888_1) or (P_canaliculata_contig18548_9347_1 and P_canaliculata_contig4253_16312_1) or (P_canaliculata_contig185_9326_1) or (P_canaliculata_contig148610_6144_1)

4. (R)-2-Methyl-3-oxopropanoyl-CoA CoA-carbonylmutase
   (R)-methylmalonyl-CoA <-> succinyl-CoA  (cytosol)
   Genes: P_canaliculata_contig136379_4674_1

5. Propanoyl-CoA:carbon-dioxide ligase (ADP-forming)
   ATP + propanoyl-CoA + hydrogencarbonate <-> H+ + (S)-methylmalonyl-CoA + phosphate + ADP  (cytosol)
   Genes: (P_canaliculata_contig22668_11057_1) or (P_canaliculata_contig11909_2455_1) or (P_canaliculata_contig45048_16842_1) or (P_canaliculata_contig146229_5861_1 and P_canaliculata_contig11909_2455_1) or (P_canaliculata_contig384_15462_1) or (P_canaliculata_contig95_23518_1) or (P_canaliculata_contig142078_5402_1) or (P_canaliculata_contig22668_11057_1 and P_canaliculata_contig95_23518_1) or (P_canaliculata_contig134341_4410_1)

6. Carbonic acid hydro-lyase
   hydrogencarbonate + H+ <-> CO2 + H2O  (cytosol)
   Genes: (P_canaliculata_contig19009_9591_1) or (P_canaliculata_contig39270_15622_1 and P_canaliculata_contig4338_16489_1 and P_canaliculata_contig8804_22664_1 and P_canaliculata_contig2688_12497_1 and P_canaliculata_contig45137_16853_1 and P_canaliculata_contig1998_9994_1 and P_canaliculata_contig8788_22647_1 and P_canaliculata_contig3538_14785_1 and P_canaliculata_contig11283_1653_1 and P_canaliculata_contig1800_9133_1 and P_canaliculata_contig745_21040_1 and P_canaliculata_contig9921_24039_1 and P_canaliculata_contig10138_229_1 and P_canaliculata_contig4513_16852_1 and P_canaliculata_contig4289_16378_1) or (P_canaliculata_contig20727_10351_1) or (P_canaliculata_contig2688_12497_1 and P_canaliculata_contig45137_16853_1 and P_canaliculata_contig745_21040_1 and P_canaliculata_contig4513_16852_1 and P_canaliculata_contig4289_16378_1) or (P_canaliculata_contig9326_23334_1 and P_canaliculata_contig20727_10351_1 and P_canaliculata_contig11249_1609_1) or (P_canaliculata_contig21016_10462_1) or (P_canaliculata_contig28894_13158_1) or (P_canaliculata_contig21016_10462_1 and P_canaliculata_contig4566_16915_1) or (P_canaliculata_contig84_22209_1) or (P_canaliculata_contig39270_15622_1 and P_canaliculata_contig4338_16489_1 and P_canaliculata_contig4289_16378_1 and P_canaliculata_contig8804_22664_1 and P_canaliculata_contig2688_12497_1 and P_canaliculata_contig28894_13158_1 and P_canaliculata_contig45137_16853_1 and P_canaliculata_contig1998_9994_1 and P_canaliculata_contig3538_14785_1 and P_canaliculata_contig11283_1653_1 and P_canaliculata_contig1800_9133_1 and P_canaliculata_contig8788_22647_1 and P_canaliculata_contig745_21040_1 and P_canaliculata_contig10138_229_1 and P_canaliculata_contig4513_16852_1 and P_canaliculata_contig9921_24039_1) or (P_canaliculata_contig5854_18986_1) or (P_canaliculata_contig3538_14785_1 and P_canaliculata_contig4338_16489_1 and P_canaliculata_contig9921_24039_1) or (P_canaliculata_contig39270_15622_1 and P_canaliculata_contig10138_229_1 and P_canaliculata_contig11283_1653_1) or (P_canaliculata_contig8788_22647_1) or (P_canaliculata_contig11249_1609_1) or (P_canaliculata_contig9326_23334_1) or (P_canaliculata_contig45137_16853_1 and P_canaliculata_contig745_21040_1) or (P_canaliculata_contig4289_16378_1) or (P_canaliculata_contig1800_9133_1) or (P_canaliculata_contig84745_22274_1)

Genes: P_canaliculata_contig3382_14461_1, P_canaliculata_contig1_21_1, P_canaliculata_contig134341_4410_1, P_canaliculata_contig4253_16312_1, P_canaliculata_contig29280_13284_1, P_canaliculata_contig10665_888_1, P_canaliculata_contig18548_9347_1, P_canaliculata_contig185_9326_1, P_canaliculata_contig148610_6144_1, P_canaliculata_contig145015_5742_1, P_canaliculata_contig136379_4674_1, P_canaliculata_contig22668_11057_1, P_canaliculata_contig11909_2455_1, P_canaliculata_contig45048_16842_1, P_canaliculata_contig146229_5861_1, P_canaliculata_contig384_15462_1, P_canaliculata_contig95_23518_1, P_canaliculata_contig142078_5402_1, P_canaliculata_contig49251_17566_1, P_canaliculata_contig112527_1614_1, P_canaliculata_contig4448_16704_1, P_canaliculata_contig19009_9591_1, P_canaliculata_contig39270_15622_1, P_canaliculata_contig4338_16489_1, P_canaliculata_contig8804_22664_1, P_canaliculata_contig2688_12497_1, P_canaliculata_contig45137_16853_1, P_canaliculata_contig1998_9994_1, P_canaliculata_contig8788_22647_1, P_canaliculata_contig3538_14785_1, P_canaliculata_contig11283_1653_1, P_canaliculata_contig1800_9133_1, P_canaliculata_contig745_21040_1, P_canaliculata_contig9921_24039_1, P_canaliculata_contig10138_229_1, P_canaliculata_contig4513_16852_1, P_canaliculata_contig4289_16378_1, P_canaliculata_contig20727_10351_1, P_canaliculata_contig9326_23334_1, P_canaliculata_contig11249_1609_1, P_canaliculata_contig21016_10462_1, P_canaliculata_contig28894_13158_1, P_canaliculata_contig4566_16915_1, P_canaliculata_contig84_22209_1, P_canaliculata_contig5854_18986_1, P_canaliculata_contig84745_22274_1